Lipoprotein biosynthesis (N-acyl transfer) in Mycolicibacterium hodleri

Class: Protein modification. Proteins placed by automatic annotation (unreviewed entries).

Member: apolipoprotein N-acyltransferase (EC 2.3.1.269). Genes: lnt (EAH80_14560, A0A502E769), lnt (D8S82_27660, A0A544VTI7), lnt (D8S82_05715, A0A544W617)
  N-terminal S-1,2-diacyl-sn-glyceryl-L-cysteinyl-[lipoprotein] + a glycerophospholipid = N-acyl-S-1,2-diacyl-sn-glyceryl-L-cysteinyl-[lipoprotein] + a 2-acyl-sn-glycero-3-phospholipid + H(+) [RHEA:48228]
